(R)-pantothenate biosynthesis in Exiguobacterium chiriqhucha RW-2

Class: Cofactor biosynthesis. Proteins placed by automatic annotation (unreviewed entries).

Sub-pathway: (R)-pantoate from 3-methyl-2-oxobutanoate
Step 1 of 2: 3-methyl-2-oxobutanoate hydroxymethyltransferase (EC 2.1.2.11). Genes: panB (M467_04795, U1LGV7)
  (6R)-5,10-methylene-5,6,7,8-tetrahydrofolate + 3-methyl-2-oxobutanoate + H2O = 2-dehydropantoate + (6S)-5,6,7,8-tetrahydrofolate [RHEA:11824]

Sub-pathway: beta-alanine from L-aspartate
Step 1 of 1: aspartate 1-decarboxylase (EC 4.1.1.11). Genes: panD (M467_04805, U1N1P7)
  L-aspartate + H(+) = beta-alanine + CO2 [RHEA:19497]

Sub-pathway: (R)-pantothenate from (R)-pantoate and beta-alanine
Step 1 of 1: pantoate--beta-alanine ligase (AMP-forming) (EC 6.3.2.1). Genes: panC (M467_04800, U1LVF7)
  (R)-pantoate + beta-alanine + ATP = (R)-pantothenate + AMP + diphosphate + H(+) [RHEA:10912]
